Organism: Billgrantia gudaonensis. Proteins placed by automatic annotation (unreviewed entries).

Sub-pathway: protein N(6)-(lipoyl)lysine from octanoyl-[acyl-carrier-protein]
Step 1 of 2: lipoyl(octanoyl) transferase (EC 2.3.1.181). Genes: lipB (SAMN04487954_104272, A0A1G8TD40)
  octanoyl-[ACP] + L-lysyl-[protein] = N(6)-octanoyl-L-lysyl-[protein] + holo-[ACP] + H(+) [RHEA:17665]
Step 2 of 2: lipoyl synthase (EC 2.8.1.8). Genes: lipA (SAMN04487954_104271, A0A1G8TCZ9)
  [[Fe-S] cluster scaffold protein carrying a second [4Fe-4S](2+) cluster] + N(6)-octanoyl-L-lysyl-[protein] + 2 oxidized [2Fe-2S]-[ferredoxin] + 2 S-adenosyl-L-methionine + 4 H(+) = [[Fe-S] cluster scaffold protein] + N(6)-[(R)-dihydrolipoyl]-L-lysyl-[protein] + 4 Fe(3+) + 2 hydrogen sulfide + 2 5'-deoxyadenosine + 2 L-methionine + 2 reduced [2Fe-2S]-[ferredoxin] [RHEA:16585]

Pathway: protein lipoylation via endogenous pathway (protein modification) in Billgrantia gudaonensis.
